Organism: Pseudomonas floridensis. Proteins placed by automatic annotation (unreviewed entries).

Member: apolipoprotein N-acyltransferase (EC 2.3.1.269). Genes: lnt (BZK31_24905, A0A1X0N0Z0)
  N-terminal S-1,2-diacyl-sn-glyceryl-L-cysteinyl-[lipoprotein] + a glycerophospholipid = N-acyl-S-1,2-diacyl-sn-glyceryl-L-cysteinyl-[lipoprotein] + a 2-acyl-sn-glycero-3-phospholipid + H(+) [RHEA:48228]

Pathway: lipoprotein biosynthesis (N-acyl transfer) (protein modification) in Pseudomonas floridensis.
